Polypeptide chain elongation in Neisseria sicca ATCC 29256

Class: Protein biosynthesis. Proteins placed by automatic annotation (unreviewed entries).

Other members. Genes: efp (NEISICOT_01848, C6M5P9)
